MapMan bin: Protein modification > phosphorylation > TKL protein kinase superfamily > LRR-VI protein kinase families > protein kinase (LRR-VI-2)
Species: Arabidopsis thaliana
Database: MapMan bin assignment (MapMan store resource 532)
Identifier: 18.4.1.6.2
Parent bin: Protein modification > phosphorylation > TKL protein kinase superfamily > LRR-VI protein kinase families

Genes assigned to this bin (8):
- AT1G63430 (Leucine-rich repeat protein kinase family protein)
- AT2G40270 (Protein kinase family protein)
- AT3G56050 (Protein kinase family protein)
- AT5G07150 (Leucine-rich repeat protein kinase family protein)
- AT5G41180 (leucine-rich repeat transmembrane protein kinase family protein)
- AT5G45840 (Leucine-rich repeat protein kinase family protein)
- AT5G58540 (Protein kinase superfamily protein)
- MRH1 (Leucine-rich repeat protein kinase family protein)
